Pathway: Carotenoid biosynthesis - Daucus carota (carrot)
KEGG pathway dcr00906
Organism: Daucus carota (carrot) (Eukaryotes > Plants > Eudicots > Parsley family)
The steps and any description are KEGG's general ones. This genome's genes are matched to them by orthology.
Class: Metabolism > Metabolism of terpenoids and polyketides

Lycopene biosynthesis, geranylgeranyl-PP => lycopene (module M00097, complete in this genome):
Step 1: Geranylgeranyl diphosphate => Prephytoene diphosphate. 2 Geranylgeranyl diphosphate <=> Diphosphate + Prephytoene diphosphate (R02065, EC 2.5.1.32). Catalysed by 15-cis-phytoene synthase: 108195404, 108214656, 108227339.
Step 2: Prephytoene diphosphate => 15-cis-Phytoene. Prephytoene diphosphate <=> Diphosphate + 15-cis-Phytoene (R04218, EC 2.5.1.32). Catalysed by 15-cis-phytoene synthase: 108195404, 108214656, 108227339.
Step 3: 15-cis-Phytoene => 15,9'-dicis-Phytofluene. 15-cis-Phytoene + Plastoquinone <=> 15,9'-dicis-Phytofluene + Plastoquinol (R09653, EC 1.3.5.5). Catalysed by 15-cis-phytoene desaturase: 108222758.
Step 4: 15,9'-dicis-Phytofluene => 9,15,9'-tricis-zeta-Carotene. 15,9'-dicis-Phytofluene + Plastoquinone <=> 9,15,9'-tricis-zeta-Carotene + Plastoquinol (R09654, EC 1.3.5.5). Catalysed by 15-cis-phytoene desaturase: 108222758.
Step 5: 9,15,9'-tricis-zeta-Carotene <=> 9,9'-dicis-zeta-Carotene (R09655, EC 5.2.1.12). Catalysed by zeta-carotene isomerase: 108196139.
Step 6: 9,9'-dicis-zeta-Carotene => 7,9,9'-tricis-Neurosporene. 9,9'-dicis-zeta-Carotene + Quinone <=> 7,9,9'-tricis-Neurosporene + Hydroquinone (R09656, EC 1.3.5.6). Catalysed by zeta-carotene desaturase: 108196705, 108209330.
Step 7: 7,9,9'-tricis-Neurosporene => 7,9,7',9'-tetracis-Lycopene. 7,9,9'-tricis-Neurosporene + Quinone <=> 7,9,7',9'-tetracis-Lycopene + Hydroquinone (R09658, EC 1.3.5.6). Catalysed by zeta-carotene desaturase: 108196705, 108209330.
Step 8: 7,9,7',9'-tetracis-Lycopene <=> Lycopene (R07512, EC 5.2.1.13). Catalysed by prolycopene isomerase: 108219304.
Step 9: From the product of step 2: 15-cis-Phytoene => all-trans-Phytofluene. Reaction R09692. No gene is listed for this step.
Step 10: all-trans-Phytofluene => all-trans-zeta-Carotene. all-trans-Phytofluene + Acceptor <=> all-trans-zeta-Carotene + Reduced acceptor (R04787, EC 1.3.5.5). Catalysed by 15-cis-phytoene desaturase: 108222758.
Step 11: all-trans-zeta-Carotene => all-trans-Neurosporene. all-trans-zeta-Carotene + Reduced acceptor + Oxygen <=> all-trans-Neurosporene + 2 H2O + Acceptor (R04798, EC 1.3.5.6). Catalysed by zeta-carotene desaturase: 108196705, 108209330.
Step 12: all-trans-Neurosporene => Lycopene. all-trans-Neurosporene + Reduced acceptor + Oxygen <=> Lycopene + Acceptor + 2 H2O (R04800, EC 1.3.5.6). Catalysed by zeta-carotene desaturase: 108196705, 108209330.

Abscisic acid biosynthesis, plants, 9'-cis-neoxanthin/9-cis-violaxanthin => abscisic acid (module M00372, complete in this genome):
Step 1: 9'-cis-Neoxanthin => Xanthoxin. 9'-cis-Neoxanthin + Oxygen <=> Xanthoxin + C25-Allenic-apo-aldehyde (R06952, EC 1.13.11.51). Catalysed by 9-cis-epoxycarotenoid dioxygenase: 108196216, 108198628, 108203135, 108208230, 108216136, 108220121, 108220601, 108221345, 108226639.
Step 2: New starting compound: 9-cis-Violaxanthin => Xanthoxin. 9-cis-Violaxanthin + Oxygen <=> Xanthoxin + C25-Epoxy-apo-aldehyde (R06953, EC 1.13.11.51). Catalysed by 9-cis-epoxycarotenoid dioxygenase: 108196216, 108198628, 108203135, 108208230, 108216136, 108220121, 108220601, 108221345, 108226639.
Step 3: Xanthoxin => Abscisic aldehyde. Xanthoxin + NAD+ <=> Abscisic aldehyde + NADH + H+ (R06954, EC 1.1.1.288). Catalysed by xanthoxin dehydrogenase: 108206649.
Step 4: Abscisic aldehyde => Abscisate. Abscisic aldehyde + H2O + Oxygen <=> Abscisate + Hydrogen peroxide (R06957, EC 1.2.3.14). Catalysed by abscisic-aldehyde oxidase: 108201744, 108227368.

Lutein biosynthesis, plants, lycopene => lutein (module M01040, complete in this genome):
Step 1: Lycopene <=> delta-Carotene (R06963, EC 5.5.1.18). Catalysed by lycopene epsilon-cyclase: 108197060.
Step 2: delta-Carotene <=> alpha-Carotene (R06962, EC 5.5.1.19). Catalysed by lycopene beta-cyclase: 108193045, 135147065.
Step 3: alpha-Carotene => Zeinoxanthin. alpha-Carotene + 2 Reduced ferredoxin + H+ + Oxygen <=> Zeinoxanthin + 2 Oxidized ferredoxin + H2O (R07530, EC 1.14.15.24, 1.14.-.-). Catalysed by beta-carotene 3-hydroxylase: 108214828, 108217689, 108224246; beta-ring hydroxylase: 108193554.
Step 4: Zeinoxanthin => Lutein. Zeinoxanthin + [Reduced NADPH---hemoprotein reductase] + Oxygen <=> Lutein + [Oxidized NADPH---hemoprotein reductase] + H2O (R07531, EC 1.14.14.158). Catalysed by carotenoid epsilon hydroxylase: 108220021.

Xanthophyll cycle (module M01046, complete in this genome):
Step 1: Violaxanthin => Antheraxanthin. Violaxanthin + Ascorbate <=> Antheraxanthin + Dehydroascorbate + H2O (R07178, EC 1.23.5.1). Catalysed by violaxanthin de-epoxidase: 108219423.
Step 2: Antheraxanthin => Zeaxanthin. Antheraxanthin + Ascorbate <=> Zeaxanthin + Dehydroascorbate + H2O (R07179, EC 1.23.5.1). Catalysed by violaxanthin de-epoxidase: 108219423.
Step 3: Zeaxanthin => Antheraxanthin. Zeaxanthin + 2 Reduced ferredoxin + 2 H+ + Oxygen <=> Antheraxanthin + 2 Oxidized ferredoxin + H2O (R06946, EC 1.14.15.21). Catalysed by zeaxanthin epoxidase: 108196307, 108216832.
Step 4: Antheraxanthin => Violaxanthin. Antheraxanthin + 2 Reduced ferredoxin + 2 H+ + Oxygen <=> Violaxanthin + 2 Oxidized ferredoxin + H2O (R06947, EC 1.14.15.21). Catalysed by zeaxanthin epoxidase: 108196307, 108216832.

Zeaxanthin biosynthesis, lycopene => beta-carotene => zeaxanthin (module M01045, complete in this genome):
Step 1: Lycopene <=> gamma-Carotene (R05341, EC 5.5.1.19). Catalysed by lycopene beta-cyclase: 108193045, 135147065.
Step 2: gamma-Carotene <=> beta-Carotene (R03824, EC 5.5.1.19). Catalysed by lycopene beta-cyclase: 108193045, 135147065.
Step 3: beta-Carotene => beta-Cryptoxanthin. beta-Carotene + 2 Reduced ferredoxin + H+ + Oxygen <=> beta-Cryptoxanthin + 2 Oxidized ferredoxin + H2O (R07558, EC 1.14.15.24, 1.14.-.-). Catalysed by beta-carotene 3-hydroxylase: 108214828, 108217689, 108224246; beta-ring hydroxylase: 108193554.
Step 4: beta-Cryptoxanthin => Zeaxanthin. beta-Cryptoxanthin + 2 Reduced ferredoxin + H+ + Oxygen <=> Zeaxanthin + 2 Oxidized ferredoxin + H2O (R07559, EC 1.14.15.24, 1.14.-.-). Catalysed by beta-carotene 3-hydroxylase: 108214828, 108217689, 108224246; beta-ring hydroxylase: 108193554.

Further reactions:
* Canthaxanthin => Phoenicoxanthin. Canthaxanthin + 2 Reduced ferredoxin + H+ + Oxygen <=> Phoenicoxanthin + 2 Oxidized ferredoxin + H2O (R07568, EC 1.14.15.24). Catalysed by beta-carotene 3-hydroxylase: 108214828, 108217689, 108224246.
* Phoenicoxanthin => Astaxanthin. Phoenicoxanthin + 2 Reduced ferredoxin + H+ + Oxygen <=> Astaxanthin + 2 Oxidized ferredoxin + H2O (R07572, EC 1.14.15.24). Catalysed by beta-carotene 3-hydroxylase: 108214828, 108217689, 108224246.
* Prephytoene diphosphate => 15-cis-Phytoene. Prephytoene diphosphate <=> all-trans-Phytoene + Diphosphate (R07270, EC 2.5.1.32). Catalysed by 15-cis-phytoene synthase: 108195404, 108214656, 108227339.
* 15-cis-Phytoene => all-trans-Phytofluene. all-trans-Phytoene + Acceptor <=> all-trans-Phytofluene + Reduced acceptor (R04786, EC 1.3.5.5). Catalysed by 15-cis-phytoene desaturase: 108222758.
* all-trans-Neurosporene <=> beta-Zeacarotene (R04801, EC 5.5.1.19). Catalysed by lycopene beta-cyclase: 108193045, 135147065.
* beta-Zeacarotene <=> 7,8-Dihydro-beta-carotene (R07856, EC 5.5.1.19). Catalysed by lycopene beta-cyclase: 108193045, 135147065.
* Abscisate => 8'-Hydroxyabscisate. Abscisate + [Reduced NADPH---hemoprotein reductase] + Oxygen <=> 8'-Hydroxyabscisate + [Oxidized NADPH---hemoprotein reductase] + H2O (R07202, EC 1.14.14.137). Catalysed by (+)-abscisic acid 8'-hydroxylase: 108200176, 108201942, 108207471, 108208135, 108210231, 108213545, 108224693.
* delta-Carotene <=> epsilon-Carotene (R07840, EC 5.5.1.18). Catalysed by lycopene epsilon-cyclase: 108197060.
* alpha-Carotene => alpha-Cryptoxanthin. alpha-Carotene + [Reduced NADPH---hemoprotein reductase] + Oxygen <=> alpha-Cryptoxanthin + [Oxidized NADPH---hemoprotein reductase] + H2O (R07850, EC 1.14.14.158). Catalysed by carotenoid epsilon hydroxylase: 108220021.
* alpha-Cryptoxanthin => Lutein. alpha-Cryptoxanthin + 2 Reduced ferredoxin + H+ + Oxygen <=> Lutein + 2 Oxidized ferredoxin + H2O (R07851, EC 1.14.15.24). Catalysed by beta-carotene 3-hydroxylase: 108214828, 108217689, 108224246.
* beta-Carotene <=> 9-cis-beta-Carotene (R10282, EC 5.2.1.14). Catalysed by beta-carotene isomerase: 108211467, 108219934.
* 9-cis-beta-Carotene => 9-cis-10'-Apo-beta-carotenal. 9-cis-beta-Carotene + Oxygen <=> 9-cis-10'-Apo-beta-carotenal + beta-Ionone (R10557, EC 1.13.11.68). Catalysed by 9-cis-beta-carotene 9',10'-cleaving dioxygenase: 108192249.
* 9-cis-10'-Apo-beta-carotenal => Carlactone. 9-cis-10'-Apo-beta-carotenal + 2 Oxygen <=> Carlactone + (2E,4E,6E)-7-Hydroxy-4-methylhepta-2,4,6-trienal (R10558, EC 1.13.11.69). Catalysed by carlactone synthase / all-trans-10'-apo-beta-carotenal 13,14-cleaving dioxygenase: 108215310.
* Carlactone <=> (11R)-Carlactonoic acid (R13560). Catalysed by carlactone C-19 oxidase: 108209687.
* (11R)-Carlactonoic acid => (11R)-Methyl carlactonoate. (11R)-Carlactonoic acid + S-Adenosyl-L-methionine <=> (11R)-Methyl carlactonoate + S-Adenosyl-L-homocysteine (R13561, EC 2.1.1.-). Catalysed by carlactonoate methyltransferase: 108225576.
* (11R)-Methyl carlactonoate => (11R)-Hydroxymethyl carlactonoate. (11R)-Methyl carlactonoate + 2-Oxoglutarate + Oxygen <=> (11R)-Hydroxymethyl carlactonoate + Succinate + CO2 (R13562, EC 1.14.11.-). Catalysed by methylcarlactonoate oxidoreductase: 108226018.
* Echinenone => 3'-Hydroxyechinenone. Echinenone + 2 Reduced ferredoxin + H+ + Oxygen <=> 3'-Hydroxyechinenone + 2 Oxidized ferredoxin + H2O (R07561, EC 1.14.15.24). Catalysed by beta-carotene 3-hydroxylase: 108214828, 108217689, 108224246.
* 3'-Hydroxyechinenone => Adonixanthin. 3'-Hydroxyechinenone + 2 Reduced ferredoxin + H+ + Oxygen <=> Adonixanthin + 2 Oxidized ferredoxin + H2O (R07569, EC 1.14.15.24). Catalysed by beta-carotene 3-hydroxylase: 108214828, 108217689, 108224246.
* Echinenone => 3-Hydroxyechinenone. Echinenone + 2 Reduced ferredoxin + H+ + Oxygen <=> 3-Hydroxyechinenone + 2 Oxidized ferredoxin + H2O (R07562, EC 1.14.15.24). Catalysed by beta-carotene 3-hydroxylase: 108214828, 108217689, 108224246.
* 3-Hydroxyechinenone => Adonixanthin. 3-Hydroxyechinenone + 2 Reduced ferredoxin + H+ + Oxygen <=> Adonixanthin + 2 Oxidized ferredoxin + H2O (R07570, EC 1.14.15.24). Catalysed by beta-carotene 3-hydroxylase: 108214828, 108217689, 108224246.
* Violaxanthin <=> Capsorubin (R07320, EC 5.3.99.8). Catalysed by capsanthin/capsorubin synthase: 108227824.
* Antheraxanthin <=> Capsanthin (R07321, EC 5.3.99.8). Catalysed by capsanthin/capsorubin synthase: 108227824.

Modules complete in this genome:
* Abscisic acid biosynthesis, plants, 9'-cis-neoxanthin/9-cis-violaxanthin => abscisic acid (M00372)
* Lycopene biosynthesis, geranylgeranyl-PP => lycopene (M00097)
* Lutein biosynthesis, plants, lycopene => lutein (M01040)
* Xanthophyll cycle (M01046)
* Zeaxanthin biosynthesis, lycopene => beta-carotene => zeaxanthin (M01045)
